Pyrimidine metabolism in Thermotoga sp. (strain RQ2)
Subsystem of Path2Models BMID000000140437, a genome-scale metabolic model of Thermotoga sp. (strain RQ2). It holds 76 reactions and 63 genes.
The model assigns no subsystems; reactions are grouped by the KEGG pathway of their KEGG reaction, so a group may be only a fragment of its pathway. Arrows are two-way because the pipeline did not curate directions.

- UDP + ADP <=> ATP + UMP(2-) in the intracellular. ATP:UMP phosphotransferase (EC 2.7.4.14, 2.7.4.22, 2.7.4.25, 2.7.4.4), encoded by TRQ2_1267 or TRQ2_1335 or MetaCyc_GH49_1309_MONOMER or MetaCyc_GH49_1378_MONOMER.
- uracil + 5-phosphoribosyl diphosphate <=> diphosphate(3-) + UMP(2-) in the intracellular. UMP:diphosphate phospho-alpha-D-ribosyltransferase (EC 2.4.2.9), encoded by TRQ2_0206 or MetaCyc_GH49_211_MONOMER.
- orotate + 5-phosphoribosyl diphosphate <=> diphosphate(3-) + orotidine 5'-phosphate(3-) in the intracellular. Orotidine-5'-phosphate:diphosphate phospho-alpha-D-ribosyl-transferase (EC 2.4.2.10), encoded by TRQ2_0602 or MetaCyc_GH49_619_MONOMER.
- H(+) + orotidine 5'-phosphate(3-) <=> CO(2) + UMP(2-) in the intracellular. orotidine-5'-phosphate carboxy-lyase (UMP-forming) (EC 4.1.1.23), encoded by TRQ2_0601 or MetaCyc_GH49_618_MONOMER.
- H(+) + ADP + UMP(2-) <=> uridine + ATP in the intracellular. ATP:uridine 5'-phosphotransferase (EC 2.7.1.48), encoded by TRQ2_0176 or MetaCyc_GH49_180_MONOMER.
- 2 H(+) + UDP + UMP(2-) <=> UTP (3-) + uridine in the intracellular. UTP:uridine 5'-phosphotransferase (EC 2.7.1.48), encoded by TRQ2_0176.
- H(+) + uridine + GTP <=> H(+) + GDP(2-) + UMP(2-) in the intracellular. GTP:uridine 5'-phosphotransferase (EC 2.7.1.48), encoded by TRQ2_0176 or MetaCyc_GH49_180_MONOMER.
- H(+) + cytidine + GTP <=> H(+) + GDP(2-) + CMP in the intracellular. GTP:cytidine 5'-phosphotransferase (EC 2.7.1.-, 2.7.1.48), encoded by TRQ2_0176.
- 2 H(+) + UMP(2-) + IDP <=> uridine + ITP(3-) in the intracellular. ITP:uridine 5'-phosphotransferase (EC 2.7.1.48), encoded by TRQ2_0176.
- 2 H(+) + CMP + IDP <=> cytidine + ITP(3-) in the intracellular. ITP:cytidine 5'-phosphotransferase (EC 2.7.1.48), encoded by TRQ2_0176.
- H(+) + CMP + ADP <=> ATP + cytidine in the intracellular. ATP:cytidine 5'-phosphotransferase (EC 2.7.1.-, 2.7.1.48, 2.7.1.76), encoded by TRQ2_0176.
- 2 H(+) + UDP + CMP <=> UTP (3-) + cytidine in the intracellular. UTP:cytidine 5'-phosphotransferase (EC 2.7.1.48), encoded by TRQ2_0176.
- H(+) + CMP + dADP <=> dATP + cytidine in the intracellular. dATP:cytidine 5'-phosphotransferase (EC 2.7.1.48), encoded by TRQ2_0176.
- 2 H(+) + CMP + dGDP <=> cytidine + dGTP(3-) in the intracellular. dGTP:cytidine 5'-phosphotransferase (EC 2.7.1.48), encoded by TRQ2_0176.
- 2 H(+) + dTDP + CMP <=> cytidine + dTTP(3-) in the intracellular. dTTP:cytidine 5'-phosphotransferase (EC 2.7.1.48), encoded by TRQ2_0176.
- 2 H(+) + CMP + dCDP <=> cytidine + dCTP(3-) in the intracellular. dCTP:cytidine 5'-phosphotransferase (EC 2.7.1.48), encoded by TRQ2_0176.
- 2 H(+) + CMP + dUDP <=> cytidine + dUTP(3-) in the intracellular. dUTP:cytidine 5'-phosphotransferase (EC 2.7.1.48), encoded by TRQ2_0176.
- H2O + CMP <=> cytidine + phosphate in the intracellular. Cytidine-5'-monophosphate phosphohydrolase (EC 3.1.3.1, 3.1.3.2, 3.1.3.5), encoded by TRQ2_0941 or TRQ2_1167.
- H(+) + H2O + cytidine <=> NH4(+) + uridine in the intracellular. Cytidine aminohydrolase (EC 3.5.4.5), encoded by TRQ2_0081 or MetaCyc_GH49_82_MONOMER.
- 2 H(+) + CTP(3-) + ADP + phosphate <=> UTP (3-) + NH4(+) + ATP in the intracellular. UTP:ammonia ligase (ADP-forming) (EC 6.3.4.2), encoded by TRQ2_0123.
- H(+) + H2O + dCMP(2-) <=> NH4(+) + dUMP in the intracellular. dCMP aminohydrolase (EC 3.5.4.12, 3.5.4.14), encoded by TRQ2_0530 or MetaCyc_GH49_546_MONOMER.
- H(+) + (6R)-5,10-methylenetetrahydrofolate + dUMP + NADPH <=> dTMP + NADP(+) + (6S)-5,6,7,8-tetrahydrofolate in the intracellular. 5,10-methylenetetrahydrofolate,NADPH:dUMP C-methyltransferase (EC 2.1.1.148), encoded by TRQ2_0486 or MetaCyc_GH49_502_MONOMER.
- dTDP + ADP <=> dTMP + ATP in the intracellular. ATP:dTMP phosphotransferase (EC 2.7.4.12, 2.7.4.9), encoded by TRQ2_1717 or MetaCyc_GH49_1769_MONOMER.
- H2O + dTMP <=> thymidine + phosphate in the intracellular. Thymidylate 5'-phosphohydrolase (EC 3.1.3.35, 3.1.3.5), encoded by TRQ2_0941 or TRQ2_1167.
- H(+) + dTMP + ADP <=> ATP + thymidine in the intracellular. ATP:thymidine 5'-phosphotransferase (EC 2.7.1.21), encoded by TRQ2_0533 or MetaCyc_GH49_549_MONOMER.
- thymidine + phosphate <=> thymine + 2-deoxy-alpha-D-ribose 1-phosphate(2-) in the intracellular. thymidine:phosphate deoxy-alpha-D-ribosyltransferase (EC 2.4.2.2, 2.4.2.4), encoded by MetaCyc_GH49_1212_MONOMER.
- 2'-deoxyuridine + phosphate <=> uracil + 2-deoxy-alpha-D-ribose 1-phosphate(2-) in the intracellular. deoxyuridine:orthophosphate 2-deoxy-D-ribosyltransferase (EC 2.4.2.1, 2.4.2.2, 2.4.2.23, 2.4.2.4), encoded by TRQ2_1088 or TRQ2_1259 or MetaCyc_GH49_1212_MONOMER.
- H2O + pseudouridine 5'-phosphate(2-) <=> uracil + D-ribose 5-phosphate in the intracellular. uracil hydro-lyase (adding D-ribose 5-phosphate;pseudouridine-5'-phosphate-forming) (EC 3.2.-.-, 4.2.1.70), encoded by TRQ2_1357.
- uridine + phosphate <=> uracil + alpha-D-ribose 1-phosphate(2-) in the intracellular. Uridine:phosphate alpha-D-ribosyltransferase (EC 2.4.2.2, 2.4.2.3), encoded by MetaCyc_GH49_1212_MONOMER.
- cytidine + phosphate <=> alpha-D-ribose 1-phosphate(2-) + cytosine in the intracellular. Cytidine:orthophosphate alpha-D-ribosyltransferase (EC 2.4.2.2), encoded by TRQ2_1176.
- H2O + cytidine <=> beta-D-ribose + cytosine in the intracellular. Cytidine ribohydrolase (EC 3.2.2.1, 3.2.2.3, 3.2.2.8), encoded by TRQ2_1176.
- H(+) + H2O + cytosine <=> NH4(+) + uracil in the intracellular. Cytosine aminohydrolase (EC 3.5.4.1), no gene assigned.
- H(+) + H2O + 2'-deoxycytidine <=> NH4(+) + 2'-deoxyuridine in the intracellular. Deoxycytidine aminohydrolase (EC 3.5.4.14, 3.5.4.5), encoded by TRQ2_0081.
- H(+) + dUMP + ADP <=> ATP + 2'-deoxyuridine in the intracellular. ATP:deoxyuridine 5'-phosphotransferase (EC 2.7.1.21, 2.7.1.76), encoded by TRQ2_0533 or MetaCyc_GH49_549_MONOMER.
- H(+) + H2O + dCTP(3-) <=> NH4(+) + dUTP(3-) in the intracellular. dCTP aminohydrolase (EC 3.5.4.13, 3.5.4.14), no gene assigned.
- 2 H(+) + dUDP + UMP(2-) <=> uridine + dUTP(3-) in the intracellular. dUTP:uridine 5'-phosphotransferase (EC 2.7.1.48), encoded by TRQ2_0176.
- thioredoxin disulfide + H2O + dUTP(3-) <=> UTP (3-) + thioredoxin in the intracellular. 2'-Deoxyuridine 5'-triphosphate:oxydized-thioredoxin 2'-oxidoreductase (EC 1.17.4.2), encoded by TRQ2_0550.
- thioredoxin + UDP <=> thioredoxin disulfide + H2O + dUDP in the intracellular. 2'-Deoxyuridine 5'-diphosphate:oxidized-thioredoxin 2'-oxidoreductase (EC 1.17.4.1), encoded by TRQ2_0829.
- dUDP + ADP <=> dUMP + ATP in the intracellular. ATP:dUMP phosphotransferase (EC 2.7.4.14, 2.7.4.22, 2.7.4.25, 2.7.4.4, 2.7.4.9, 2.7.4.-), encoded by TRQ2_1717.
- H2O + dUTP(3-) <=> H(+) + diphosphate(3-) + dUMP in the intracellular. dUTP nucleotidohydrolase (EC 3.6.1.19, 3.6.1.23), encoded by TRQ2_0014 or TRQ2_0572 or TRQ2_0789.
- (6R)-5,10-methylenetetrahydrofolate + dUMP <=> dTMP + dihydrofolate(2-) in the intracellular. 5,10-Methylenetetrahydrofolate:dUMP C-methyltransferase (EC 2.1.1.45), no gene assigned.
- diphosphate(3-) + A 3'-phosphopolynucleotide <=> UTP (3-) + A 3'-phosphopolynucleotide in the intracellular. UTP:RNA uridylyltransferase (EC 2.7.7.48, 2.7.7.52, 2.7.7.6), encoded by TRQ2_0476 or TRQ2_0477 or TRQ2_1146 or TRQ2_1366.
- UDP + A 3'-phosphopolynucleotide <=> A 3'-phosphopolynucleotide + phosphate in the intracellular. polyribonucleotide:phosphate uridylyltransferase (EC 2.7.7.8), encoded by TRQ2_1484.
- A 3'-phosphopolynucleotide + CTP(3-) <=> diphosphate(3-) + A 3'-phosphopolynucleotide in the intracellular. CTP:RNA cytidylyltransferase (DNA-directed) (EC 2.7.7.48, 2.7.7.6), encoded by TRQ2_0476 or TRQ2_0477 or TRQ2_1146 or TRQ2_1366.
- CDP + A 3'-phosphopolynucleotide <=> A 3'-phosphopolynucleotide + phosphate in the intracellular. polyribonucleotide:phosphate cytidylyltransferase (EC 2.7.7.8), encoded by TRQ2_1484.
- diphosphate(3-) + DNA <=> dCTP(3-) + DNA in the intracellular. Deoxycytidine triphosphate:DNA deoxynucleotidyltransferase (DNA-directed) (EC 2.7.7.7), encoded by TRQ2_0155 or TRQ2_0243 or TRQ2_0360 or TRQ2_0439 or TRQ2_0474 or TRQ2_0686 or TRQ2_0767 or TRQ2_1283.
- 2 H(+) + dCDP + UMP(2-) <=> uridine + dCTP(3-) in the intracellular. dCTP:uridine 5'-phosphotransferase (EC 2.7.1.48), encoded by TRQ2_0176.
- thioredoxin + CTP(3-) <=> thioredoxin disulfide + H2O + dCTP(3-) in the intracellular. 2'-Deoxyuridine 5'-triphosphate:oxydized-thioredoxin 2'-oxidoreductase (EC 1.17.4.2), encoded by TRQ2_0550.
- H(+) + ATP + dCDP <=> dCTP(3-) + ADP in the intracellular. ATP:dCDP phosphotransferase (EC 2.7.4.6), no gene assigned.
- H(+) + thioredoxin disulfide + NADPH <=> thioredoxin + NADP(+) in the intracellular. NADPH:oxidized-thioredoxin oxidoreductase (EC 1.6.4.5, 1.8.1.9), encoded by TRQ2_0058 or MetaCyc_GH49_58_MONOMER.
- thioredoxin + CDP <=> thioredoxin disulfide + H2O + dCDP in the intracellular. 2'-Deoxycytidine diphosphate:oxidized-thioredoxin 2'-oxidoreductase (EC 1.17.4.1), encoded by TRQ2_0829 or MetaCyc_GH49_860_MONOMER.
- dCDP + ADP <=> dCMP(2-) + ATP in the intracellular. ATP:dCMP phosphotransferase (EC 2.7.4.14, 2.7.4.25, 2.7.4.-), encoded by TRQ2_1335 or MetaCyc_GH49_1378_MONOMER.
- H2O + dCMP(2-) <=> 2'-deoxycytidine + phosphate in the intracellular. 2'-Deoxycytidine 5'-monophosphate phosphohydrolase (EC 3.1.3.-, 3.1.3.5), encoded by TRQ2_0941 or TRQ2_1167.
- H2O + dCDP <=> H(+) + dCMP(2-) + phosphate in the intracellular. dCDP nucleotidohydrolase (EC 3.6.1.12, 3.6.1.15, 3.6.1.19, 3.6.1.6, 3.6.1.9), encoded by TRQ2_1335.
- H(+) + dADP + UMP(2-) <=> dATP + uridine in the intracellular. dATP:uridine 5'-phosphotransferase (EC 2.7.1.48), encoded by TRQ2_0176.
- 2 H(+) + dGDP + UMP(2-) <=> uridine + dGTP(3-) in the intracellular. dGTP:uridine 5'-phosphotransferase (EC 2.7.1.48), encoded by TRQ2_0176.
- 2 H(+) + dTDP + UMP(2-) <=> uridine + dTTP(3-) in the intracellular. dTTP:uridine 5'-phosphotransferase (EC 2.7.1.48), encoded by TRQ2_0176.
- diphosphate(3-) + DNA <=> dTTP(3-) + DNA in the intracellular. deoxythymidine triphosphate:DNA deoxynucleotidyltransferase (DNA-directed) (EC 2.7.7.7), encoded by TRQ2_0155 or TRQ2_0243 or TRQ2_0360 or TRQ2_0439 or TRQ2_0474 or TRQ2_0686 or TRQ2_0767 or TRQ2_1283.
- H(+) + dTDP + ATP <=> dTTP(3-) + ADP in the intracellular. ATP:dTDP phosphotransferase (EC 2.7.4.6), no gene assigned.
- H2O + UMP(2-) <=> uridine + phosphate in the intracellular. Uridine 5'-monophosphate phosphohydrolase (EC 3.1.3.1, 3.1.3.2, 3.1.3.25, 3.1.3.31, 3.1.3.5, 3.1.4.16), encoded by TRQ2_0941 or TRQ2_1167.
- H(+) + diphosphate(3-) + UMP(2-) <=> UTP (3-) + H2O in the intracellular. Uridine triphosphate pyrophosphohydrolase (EC 3.1.3.31, 3.1.4.1, 3.6.1.19, 3.6.1.23, 3.6.1.8, 3.6.1.9), encoded by TRQ2_0014 or TRQ2_0572 or TRQ2_0789.
- 2 H(+) + CTP(3-) + ADP + L-glutamate + phosphate <=> UTP (3-) + H2O + ATP + L-glutamine zwitterion in the intracellular. UTP:L-glutamine amido-ligase (ADP-forming) (EC 6.3.4.2), encoded by TRQ2_0123 or MetaCyc_GH49_126_MONOMER.
- H2O + 2 ATP + L-glutamine zwitterion + bicarbonate <=> 2 H(+) + carbamoyl phosphate(2-) + 2 ADP + L-glutamate + phosphate in the intracellular. hydrogen-carbonate:L-glutamine amido-ligase (ADP-forming, carbamate-phosphorylating) (EC 6.3.5.5), encoded by TRQ2_0379 or TRQ2_0380 or MetaCyc_GH49_385_MONOMER or MetaCyc_GH49_386_MONOMER.
- H(+) + N-carbamoyl-L-aspartate(2-) + phosphate <=> carbamoyl phosphate(2-) + L-aspartate(1-) in the intracellular. carbamoyl-phosphate:L-aspartate carbamoyltransferase (EC 2.1.3.2), encoded by TRQ2_1306 or MetaCyc_GH49_1348_MONOMER.
- H(+) + H(+) + UDP + phosphate <=> UTP (3-) + H2O in the intracellular. UTP phosphohydrolase (EC 3.1.3.31, 3.1.3.8, 3.6.1.15, 3.6.1.28, 3.6.1.3, 3.6.1.39, 3.6.1.5, 3.6.1.6, 3.6.1.9, 3.6.3.44, 3.6.4.1, 3.6.4.12, 3.6.4.13, 3.6.4.2, 3.6.4.8, 3.6.4.9), encoded by MetaCyc_GH49_940_MONOMER.
- H(+) + UDP + ATP <=> UTP (3-) + ADP in the intracellular. ATP:UDP phosphotransferase (EC 2.7.4.6), no gene assigned.
- H(+) + ATP + dUDP <=> dUTP(3-) + ADP in the intracellular. ATP:dUDP phosphotransferase (EC 2.7.4.6), no gene assigned.
- UDP + H2O <=> H(+) + UMP(2-) + phosphate in the intracellular. UDP phosphohydrolase (EC 3.1.3.31, 3.6.1.15, 3.6.1.22, 3.6.1.42, 3.6.1.5, 3.6.1.6, 3.6.1.9, 3.6.4.9), no gene assigned.
- orotate + succinate(2-) <=> (S)-dihydroorotate + fumarate(2-) in the intracellular. (S)-dihydroorotate:fumarate oxidoreductase (EC 1.3.98.1), encoded by TRQ2_0600 or MetaCyc_GH49_617_MONOMER.
- H2O + (S)-dihydroorotate <=> H(+) + N-carbamoyl-L-aspartate(2-) in the intracellular. (S)-dihydroorotate amidohydrolase (EC 3.5.2.3), encoded by TRQ2_0598 or MetaCyc_GH49_615_MONOMER.
- orotate + a quinol <=> a quinone + (S)-dihydroorotate in the intracellular. (S)-dihydroorotate:quinone oxidoreductase (EC 1.3.5.2), encoded by TRQ2_0600.
- H(+) + NADH(2-) + orotate <=> (S)-dihydroorotate + NAD(+) in the intracellular. (S)-dihydroorotate:NAD+ oxidoreductase (EC 1.3.1.14, 1.3.3.2, 1.3.99.11), encoded by TRQ2_0600 or MetaCyc_GH49_617_MONOMER.
- CDP + ADP <=> ATP + CMP in the intracellular. ATP:CMP phosphotransferase (EC 2.7.4.14, 2.7.4.25, 2.7.4.3), encoded by TRQ2_1335 or MetaCyc_GH49_1378_MONOMER.
- H2O + CTP(3-) <=> H(+) + CDP + phosphate in the intracellular. CTP phosphohydrolase (EC 3.1.3.2, 3.1.3.8, 3.1.4.16, 3.1.4.37, 3.6.1.15, 3.6.1.28, 3.6.1.3, 3.6.1.5, 3.6.1.6, 3.6.1.9, 3.6.3.44, 3.6.4.1, 3.6.4.12, 3.6.4.13, 3.6.4.2, 3.6.4.8, 3.6.4.9), encoded by MetaCyc_GH49_940_MONOMER.
- H2O + CDP <=> H(+) + CMP + phosphate in the intracellular. CDP phosphohydrolase (EC 3.1.3.2, 3.1.3.31, 3.1.4.16, 3.1.4.37, 3.6.1.15, 3.6.1.5, 3.6.1.6, 3.6.1.9, 3.6.4.9), no gene assigned.
- H(+) + CDP + ATP <=> CTP(3-) + ADP in the intracellular. ATP:CDP phosphotransferase (EC 2.7.4.3, 2.7.4.6), no gene assigned.